A KEGG organism pathway
Organism: Alistipes onderdonkii subsp. vulgaris (Prokaryotes > Bacteria > Bacteroidota > Alistipes)
Derived from the reference map by orthology, which does not show that the pathway is active here.

Reaction sequence 1 (genes listed for only part of it):
(1) L-Glutamate => N-Acetyl-L-glutamate. Reaction R00259. No gene is listed for this step.
(2) N-Acetyl-L-glutamate => N-Acetyl-L-glutamate 5-phosphate. ATP + N-Acetyl-L-glutamate <=> ADP + N-Acetyl-L-glutamate 5-phosphate (R02649, EC 2.7.2.8). Catalysed by acetylglutamate kinase: argB (A3BBH6_09900).
(3) N-Acetyl-L-glutamate 5-phosphate => N-Acetyl-L-glutamate 5-semialdehyde. N-Acetyl-L-glutamate 5-semialdehyde + Orthophosphate + NADP+ <=> N-Acetyl-L-glutamate 5-phosphate + NADPH + H+ (R03443, EC 1.2.1.38). Catalysed by N-acetyl-gamma-glutamyl-phosphate reductase: argC (A3BBH6_09870).
(4) N-Acetyl-L-glutamate 5-semialdehyde => N-Acetylornithine. N-Acetylornithine + 2-Oxoglutarate <=> N-Acetyl-L-glutamate 5-semialdehyde + L-Glutamate (R02283, EC 2.6.1.11). Catalysed by acetylornithine/N-succinyldiaminopimelate aminotransferase: argD_1 (A3BBH6_09880).
(5) N-Acetylornithine + Carbamoyl phosphate => N-Acetyl-L-citrulline. Reaction R07245. No gene is listed for this step.
(6) N-Acetyl-L-citrulline => L-Citrulline. N-Acetyl-L-citrulline + H2O <=> Acetate + L-Citrulline (R09107, EC 3.5.1.16). Catalysed by acetylornithine deacetylase: A3BBH6_09910.
(7) L-Citrulline + L-Aspartate => N-(L-Arginino)succinate. ATP + L-Citrulline + L-Aspartate <=> AMP + Diphosphate + N-(L-Arginino)succinate (R01954, EC 6.3.4.5). Catalysed by argininosuccinate synthase: A3BBH6_09860.
(8) N-(L-Arginino)succinate => L-Arginine + Fumarate. N-(L-Arginino)succinate <=> Fumarate + L-Arginine (R01086, EC 4.3.2.1). Catalysed by argininosuccinate lyase: argH (A3BBH6_09920).

Reaction sequence 2 (genes listed for only part of it):
(1) Ammonia => L-Glutamine. ATP + L-Glutamate + Ammonia <=> ADP + Orthophosphate + L-Glutamine (R00253, EC 6.3.1.2). Catalysed by glutamine synthetase: A3BBH6_03230.
(2) L-Glutamine => Carbamoyl phosphate. 2 ATP + L-Glutamine + HCO3- + H2O <=> 2 ADP + Orthophosphate + L-Glutamate + Carbamoyl phosphate (R00575, EC 6.3.5.5). Catalysed by carbamoyl-phosphate synthase large subunit: pyrAB (A3BBH6_04210); carbamoyl-phosphate synthase small subunit: carA (A3BBH6_04220).
(3) Carbamoyl phosphate => L-Citrulline. Reaction R01398. No gene is listed for this step.
(4) L-Citrulline => N-(L-Arginino)succinate. Reaction R01954 (A3BBH6_09860), as in step 7 of reaction sequence 1.
(5) N-(L-Arginino)succinate => L-Arginine. Reaction R01086 (argH), as in step 8 of reaction sequence 1.
(6) L-Arginine => CO2 + Ammonia. Reaction R13308. No gene is listed for this step.

Further reactions:
N-Acetylornithine => L-Ornithine. N-Acetylornithine + H2O <=> Acetate + L-Ornithine (R00669, EC 3.5.1.16). Catalysed by acetylornithine deacetylase: A3BBH6_09910.
L-Arginine => L-Ornithine + Urea. L-Arginine + H2O <=> L-Ornithine + Urea (R00551, EC 3.5.3.1). Catalysed by arginase: A3BBH6_04700.
L-Glutamate <=> Ammonia. L-Glutamate + NADP+ + H2O <=> 2-Oxoglutarate + Ammonia + NADPH + H+ (R00248, EC 1.4.1.4). Catalysed by glutamate dehydrogenase (NADP+): gdhB (A3BBH6_07380), gdhA (A3BBH6_03770).
L-Glutamine => Ammonia. L-Glutamine + H2O <=> L-Glutamate + Ammonia (R00256, EC 3.5.1.2, 6.3.5.5). Catalysed by glutaminase: glsA (A3BBH6_24940); carbamoyl-phosphate synthase large subunit: pyrAB; carbamoyl-phosphate synthase small subunit: carA.
2-Oxoglutarate => L-Glutamate. L-Aspartate + 2-Oxoglutarate <=> Oxaloacetate + L-Glutamate (R00355, EC 2.6.1.1). Catalysed by aspartate aminotransferase: A3BBH6_05320.

This pathway is Arginine biosynthesis - Alistipes onderdonkii subsp. vulgaris.
KEGG pathway aok00220
Class: Metabolism > Amino acid metabolism
